Path2Models BMID000000140817: Glycolysis / Gluconeogenesis
Organism: Pseudomonas brassicacearum (strain NFM421)
41 reactions and 53 genes.
The model assigns no subsystems; reactions are grouped by the KEGG pathway of their KEGG reaction, so a group may be only a fragment of its pathway. Arrows are two-way because the pipeline did not curate directions.

1. D-fructose-1,6-bisphosphate D-glyceraldehyde-3-phosphate-lyase (glycerone-phosphate-forming), EC 4.1.2.13
   D-fructofuranose 1,6-bisphosphate(4-) ⇌ D-glyceraldehyde 3-phosphate + glycerone phosphate  (intracellular)
   Genes: PSEBR_a5265

2. D-glyceraldehyde-3-phosphate:NAD+ oxidoreductase (phosphorylating), EC 1.2.1.12, 1.2.1.13, 1.2.1.59
   H(+) + NADH(2-) + 3-phosphonato-D-glyceroyl phosphate(4-) ⇌ D-glyceraldehyde 3-phosphate + NAD(+) + phosphate  (intracellular)
   Genes: PSEBR_a1207 or PSEBR_a1760 or PSEBR_a3680

3. D-glyceraldehyde-3-phosphate aldose-ketose-isomerase, EC 5.3.1.1
   glycerone phosphate ⇌ D-glyceraldehyde 3-phosphate  (intracellular)
   Genes: PSEBR_a776

4. D-glyceraldehyde 3-phosphate:NADP+ oxidoreductase, EC 1.2.1.9
   H2O + NADP(+) + D-glyceraldehyde 3-phosphate ⇌ 2 H(+) + 3-phospho-D-glycerate + NADPH  (intracellular)
   Genes: PSEBR_a3015

5. 2-Phospho-D-glycerate 2,3-phosphomutase, EC 5.4.2.1, 5.4.2.4
   3-phospho-D-glycerate ⇌ 2-phospho-D-glycerate  (intracellular)
   Genes: PSEBR_a351

6. 2-phospho-D-glycerate hydro-lyase (phosphoenolpyruvate-forming), EC 4.2.1.11
   H2O + phosphoenolpyruvate ⇌ 2-phospho-D-glycerate  (intracellular)
   Genes: PSEBR_a1085

7. ATP:3-phospho-D-glycerate 1-phosphotransferase, EC 2.7.2.3
   3-phosphonato-D-glyceroyl phosphate(4-) + ADP ⇌ 3-phospho-D-glycerate + ATP  (intracellular)
   Genes: PSEBR_a5268

8. D-glyceraldehyde-3-phosphate:ferredoxin oxidoreductase, EC 1.2.7.5, 1.2.7.6
   2 H(+) + 3-phospho-D-glycerate + 2 reduced ferredoxin ⇌ 2 oxidized ferredoxin + H2O + D-glyceraldehyde 3-phosphate  (intracellular)
   Genes: PSEBR_a3015

9. D-glyceraldehyde-3-phosphate:NADP+ oxidoreductase (phosphorylating), EC 1.2.1.13, 1.2.1.59
   H(+) + 3-phosphonato-D-glyceroyl phosphate(4-) + NADPH ⇌ NADP(+) + D-glyceraldehyde 3-phosphate + phosphate  (intracellular)
   Genes: PSEBR_a1207 or PSEBR_a1760 or PSEBR_a3680

10. Acetaldehyde:NADP+ oxidoreductase, EC 1.2.1.3, 1.2.1.4, 1.2.1.5
   H2O + NADP(+) + acetaldehyde ⇌ 2 H(+) + acetate + NADPH  (intracellular)
   Genes: PSEBR_a3647 or PSEBR_a568 or PSEBR_a818

11. Acetaldehyde:NAD+ oxidoreductase, EC 1.17.1.4, 1.2.1.18, 1.2.1.19, 1.2.1.21, 1.2.1.22, 1.2.1.24, 1.2.1.28, 1.2.1.3, 1.2.1.31, 1.2.1.32, 1.2.1.36, 1.2.1.39, 1.2.1.41, 1.2.1.46, 1.2.1.47, 1.2.1.48, 1.2.1.5, 1.2.1.69, 1.2.1.8, 1.5.1.12
   H2O + acetaldehyde + NAD(+) ⇌ 2 H(+) + NADH(2-) + acetate  (intracellular)
   Genes: PSEBR_a3647 or PSEBR_a568 or PSEBR_a818

12. Acetate:CoA ligase (AMP-forming), EC 6.2.1.1
   diphosphate(3-) + AMP + acetyl-CoA(4-) ⇌ CoA + acetate + ATP  (intracellular)
   Genes: PSEBR_a2939 or PSEBR_a4325 or PSEBR_a4820

13. Acetate:CoA ligase (ADP-forming), EC 6.2.1.13
   CoA + acetate + ATP ⇌ acetyl-CoA(4-) + ADP + phosphate  (intracellular)
   Genes: PSEBR_a2939 or PSEBR_a4325 or PSEBR_a4820

14. acetyl-CoA:enzyme N6-(dihydrolipoyl)lysine S-acetyltransferase, EC 2.3.1.12
   dihydrolipoylprotein + acetyl-CoA(4-) ⇌ CoA + [Dihydrolipoyllysine-residue acetyltransferase] S-acetyldihydrolipoyllysine  (intracellular)
   Genes: PSEBR_a3210 or PSEBR_a482 or PSEBR_a2189 or PSEBR_a3211 or PSEBR_a3212 or PSEBR_a3381 or PSEBR_a4138 or PSEBR_a483 or PSEBR_a5619

15. R03270, EC 1.2.4.1
   H(+) + [Dihydrolipoyllysine-residue acetyltransferase] S-acetyldihydrolipoyllysine + Thiamine diphosphate ⇌ 2-Hydroxyethyl-ThPP + Enzyme N6-(lipoyl)lysine  (intracellular)
   Genes: PSEBR_a2189 or PSEBR_a3211 or PSEBR_a3212 or PSEBR_a483 or PSEBR_a3210 or PSEBR_a3381 or PSEBR_a4138 or PSEBR_a482 or PSEBR_a5619

16. pyruvate:thiamin diphosphate acetaldehydetransferase (decarboxylating), EC 1.2.4.1, 2.2.1.6, 4.1.1.1
   H(+) + H(+) + pyruvate + Thiamine diphosphate ⇌ CO(2) + 2-Hydroxyethyl-ThPP  (intracellular)
   Genes: PSEBR_a2189 or PSEBR_a3211 or PSEBR_a3212 or PSEBR_a483 or PSEBR_a2343 or PSEBR_a4502 or PSEBR_a4793 or PSEBR_a4794 or PSEBR_a3210 or PSEBR_a3381 or PSEBR_a4138 or PSEBR_a482 or PSEBR_a5619

17. ATP:oxaloacetate carboxy-lyase (transphosphorylating;phosphoenolpyruvate-forming), EC 4.1.1.49
   CO(2) + ADP + phosphoenolpyruvate ⇌ ATP + oxaloacetate  (intracellular)
   Genes: PSEBR_a287 or PSEBR_a1033

18. GTP:oxaloacetate carboxy-lyase (adding GTP;phosphoenolpyruvate-forming), EC 4.1.1.32
   H(+) + oxaloacetate + GTP ⇌ CO(2) + GDP(2-) + phosphoenolpyruvate  (intracellular)
   Genes: PSEBR_a1033 or PSEBR_a287

19. pyruvate:ferredoxin 2-oxidoreductase (CoA-acetylating), EC 1.2.7.-, 1.2.7.1
   H(+) + CO(2) + reduced ferredoxin + acetyl-CoA(4-) ⇌ CoA + oxidized ferredoxin + pyruvate  (intracellular)
   Genes: PSEBR_a2189 or PSEBR_a3210 or PSEBR_a3211 or PSEBR_a3212 or PSEBR_a3381 or PSEBR_a4138 or PSEBR_a482 or PSEBR_a483 or PSEBR_a5619

20. ATP:pyruvate 2-O-phosphotransferase, EC 2.7.1.40
   pyruvate + ATP ⇌ H(+) + ADP + phosphoenolpyruvate  (intracellular)
   Genes: PSEBR_a4160 or PSEBR_a4482 or PSEBR_a932 or PSEBR_a1677

21. ITP:oxaloacetate carboxy-lyase (adding ITP; phosphoenolpyruvate-forming), EC 4.1.1.32, 4.1.1.49
   H(+) + CO(2) + phosphoenolpyruvate + IDP ⇌ ITP(3-) + oxaloacetate  (intracellular)
   Genes: PSEBR_a1033 or PSEBR_a287

22. enzyme N6-(dihydrolipoyl)lysine:NAD+ oxidoreductase, EC 1.8.1.4
   H(+) + NADH(2-) + Enzyme N6-(lipoyl)lysine ⇌ dihydrolipoylprotein + NAD(+)  (intracellular)
   Genes: PSEBR_a3381 or PSEBR_a4138 or PSEBR_a5619 or PSEBR_a4139 or PSEBR_a4140 or PSEBR_a3378 or PSEBR_a3379 or PSEBR_a3380 or PSEBR_a2189 or PSEBR_a3210 or PSEBR_a3211 or PSEBR_a3212 or PSEBR_a482 or PSEBR_a483

23. ethanol:NAD+ oxidoreductase, EC 1.1.1.1, 1.1.1.6, 1.1.1.71, 1.1.1.78
   H(+) + NADH(2-) + acetaldehyde ⇌ ethanol + NAD(+)  (intracellular)
   Genes: PSEBR_a1089 or PSEBR_a1300 or PSEBR_a2525 or PSEBR_a3630 or PSEBR_a3675 or PSEBR_a2660 or PSEBR_a2665

24. ethanol:cytochrome c oxidoreductase, EC 1.1.2.8
   2 H(+) + 2 ferrocytochrome c + acetaldehyde ⇌ 2 ferricytochrome c + ethanol  (intracellular)
   Genes: PSEBR_a2660 or PSEBR_a2665 or PSEBR_a1089 or PSEBR_a1300 or PSEBR_a2525 or PSEBR_a3630 or PSEBR_a3675

25. Ethanol:NADP+ oxidoreductase, EC 1.1.1.1, 1.1.1.184, 1.1.1.191, 1.1.1.2, 1.1.1.21, 1.1.1.215, 1.1.1.263, 1.1.1.265, 1.1.1.283, 1.1.1.71, 1.1.1.72, 1.1.1.79, 1.1.1.91
   H(+) + NADPH + acetaldehyde ⇌ ethanol + NADP(+)  (intracellular)
   Genes: PSEBR_a1089 or PSEBR_a1300 or PSEBR_a2525 or PSEBR_a2660 or PSEBR_a2665 or PSEBR_a3630 or PSEBR_a3675

26. ethanol:cytochrome c oxidoreductase, EC 1.1.2.7
   2 H(+) + 2 a reduced cytochrome cL + acetaldehyde ⇌ ethanol + 2 Cytochrome cL  (intracellular)
   Genes: PSEBR_a1089 or PSEBR_a1300 or PSEBR_a2525 or PSEBR_a2660 or PSEBR_a2665 or PSEBR_a3630 or PSEBR_a3675

27. D-Fructose-1,6-bisphosphate 1-phosphohydrolase, EC 3.1.3.11
   H2O + D-fructofuranose 1,6-bisphosphate(4-) ⇌ beta-D-fructofuranose 6-phosphate(2-) + phosphate  (intracellular)
   Genes: PSEBR_a369

28. alpha-D-Glucose 6-phosphate ketol-isomerase, EC 5.3.1.9
   beta-D-fructofuranose 6-phosphate(2-) ⇌ alpha-D-glucose 6-phosphate(2-)  (intracellular)
   Genes: PSEBR_a4819

29. alpha-D-Glucose 1-phosphate 1,6-phosphomutase, EC 5.4.2.10, 5.4.2.2, 5.4.2.5, 5.4.2.6, 5.4.2.8
   alpha-D-glucose 6-phosphate(2-) ⇌ alpha-D-glucose 1-phosphate(2-)  (intracellular)
   Genes: PSEBR_a3020 or PSEBR_a5523

30. alpha-D-Glucose 6-phosphate ketol-isomerase, EC 5.1.3.15, 5.3.1.9
   alpha-D-glucose 6-phosphate(2-) ⇌ beta-D-glucose 6-phosphate(2-)  (intracellular)
   Genes: PSEBR_a4819 or PSEBR_a115

31. D-glucose-6-phosphate aldose-ketose-isomerase, EC 5.3.1.9
   beta-D-fructofuranose 6-phosphate(2-) ⇌ beta-D-glucose 6-phosphate(2-)  (intracellular)
   Genes: PSEBR_a4819

32. ATP:beta-D-glucose 6-phosphotransferase, EC 2.7.1.1, 2.7.1.2
   H(+) + beta-D-glucose 6-phosphate(2-) + ADP ⇌ beta-D-glucose + ATP  (intracellular)
   Genes: PSEBR_a1209

33. D-glucose 1-epimerase, EC 5.1.3.3
   beta-D-glucose ⇌ alpha-D-glucose  (intracellular)
   Genes: PSEBR_a1887

34. ATP:alpha-D-glucose 6-phosphotransferase, EC 2.7.1.1, 2.7.1.2
   H(+) + alpha-D-glucose 6-phosphate(2-) + ADP ⇌ ATP + alpha-D-glucose  (intracellular)
   Genes: PSEBR_a1209

35. alpha-D-Glucose 6-phosphate phosphohydrolase, EC 3.1.3.9
   H2O + alpha-D-glucose 6-phosphate(2-) ⇌ phosphate + alpha-D-glucose  (intracellular)
   Genes: PSEBR_a1209

36. Polyphosphate:D-glucose 6-phosphotransferase, EC 2.7.1.63
   an oligophosphate + alpha-D-glucose ⇌ an oligophosphate + alpha-D-glucose 6-phosphate(2-)  (intracellular)
   Genes: PSEBR_a1209

37. Polyphosphate:D-glucose 6-phosphotransferase, EC 2.7.1.63
   beta-D-glucose + an oligophosphate ⇌ an oligophosphate + beta-D-glucose 6-phosphate(2-)  (intracellular)
   Genes: PSEBR_a1209

38. ADP:D-glucose 6-phosphotransferase, EC 2.7.1.147
   H(+) + AMP + beta-D-glucose 6-phosphate(2-) ⇌ beta-D-glucose + ADP  (intracellular)
   Genes: PSEBR_a1209

39. ADP:D-glucose 6-phosphotransferase, EC 2.7.1.147
   H(+) + AMP + alpha-D-glucose 6-phosphate(2-) ⇌ ADP + alpha-D-glucose  (intracellular)
   Genes: PSEBR_a1209

40. ATP:D-fructose-6-phosphate 1-phosphotransferase, EC 2.7.1.11
   H(+) + D-fructofuranose 1,6-bisphosphate(4-) + ADP ⇌ ATP + beta-D-fructofuranose 6-phosphate(2-)  (intracellular)
   Genes: PSEBR_a369

41. ADP:D-fructose-6-phosphate 1-phosphotransferase, EC 2.7.1.146
   H(+) + AMP + D-fructofuranose 1,6-bisphosphate(4-) ⇌ ADP + beta-D-fructofuranose 6-phosphate(2-)  (intracellular)
   Genes: PSEBR_a369